Spermidine biosynthesis in Acidaminococcus fermentans DSM 20731

Class: Amine and polyamine biosynthesis. Proteins placed by automatic annotation (unreviewed entries).

Sub-pathway: spermidine from putrescine
Step 1 of 1: spermidine synthase (EC 2.5.1.16). Genes: speE (Acfer_1889, D2RMD9)
  S-adenosyl 3-(methylsulfanyl)propylamine + putrescine = S-methyl-5'-thioadenosine + spermidine + H(+) [RHEA:12721]
